Regulon: Glyma.06G232300 targets
Species: Glycine max
Database: PlantRegMap
Method: promoter motif matches that lie in conserved elements or pass the FunTFBS conservation filter

Targets with a functional binding site (FunTFBS) (307):
Glyma.01G023200, Glyma.01G036100, Glyma.01G039800, Glyma.01G075500, Glyma.01G083600, Glyma.01G089700, Glyma.01G131300, Glyma.01G135600, Glyma.01G146300, Glyma.01G172000, Glyma.01G186700, Glyma.01G221500, Glyma.01G226100, Glyma.02G068800, Glyma.02G074700, Glyma.02G083300, Glyma.02G138600, Glyma.02G142600, Glyma.02G162800, Glyma.02G185400, Glyma.02G247600, Glyma.02G261600, Glyma.02G296400, Glyma.02G304700, Glyma.03G032300,
Glyma.03G037500, Glyma.03G052800, Glyma.03G056500, Glyma.03G081700, Glyma.03G084600, Glyma.03G097600, Glyma.03G124700, Glyma.03G158600, Glyma.03G163500, Glyma.03G185800, Glyma.03G216700, Glyma.03G255700, Glyma.03G258600, Glyma.03G261800, Glyma.04G023500, Glyma.04G033400, Glyma.04G033500, Glyma.04G038200, Glyma.04G038700, Glyma.04G052200, Glyma.04G094300, Glyma.04G104000, Glyma.04G149900, Glyma.04G161400, Glyma.04G182700,
Glyma.04G192600, Glyma.04G192700, Glyma.04G212300, Glyma.04G222100, Glyma.04G228300, Glyma.05G006300, Glyma.05G032400, Glyma.05G036100, Glyma.05G051300, Glyma.05G061100, Glyma.05G066600, Glyma.05G072200, Glyma.05G128000, Glyma.05G134400, Glyma.05G176700, Glyma.05G186900, Glyma.05G187900, Glyma.05G192100, Glyma.05G205900, Glyma.05G218700, Glyma.05G243200, Glyma.06G023400, Glyma.06G025400, Glyma.06G030000, Glyma.06G036900,
Glyma.06G052800, Glyma.06G058700, Glyma.06G096100, Glyma.06G124800, Glyma.06G127700, Glyma.06G140800, Glyma.06G141100, Glyma.06G143300, Glyma.06G149500, Glyma.06G204300, Glyma.06G232600, Glyma.06G238100, Glyma.06G258000, Glyma.06G289900, Glyma.06G302300, Glyma.07G004700, Glyma.07G021400, Glyma.07G104800, Glyma.07G119800, Glyma.07G136500, Glyma.07G141900, Glyma.07G158200, Glyma.07G185300, Glyma.07G199000, Glyma.07G206400,
Glyma.07G222000, Glyma.08G012800, Glyma.08G018900, Glyma.08G030500, Glyma.08G037400, Glyma.08G046000, Glyma.08G050700, Glyma.08G051000, Glyma.08G064100, Glyma.08G073600, Glyma.08G082900, Glyma.08G089100, Glyma.08G094200, Glyma.08G116700, Glyma.08G132900, Glyma.08G164900, Glyma.08G199300, Glyma.08G205700, Glyma.08G208100, Glyma.08G220400, Glyma.08G253000, Glyma.08G295600, Glyma.08G302500, Glyma.08G314700, Glyma.08G335900,
Glyma.08G357300, Glyma.09G041500, Glyma.09G047500, Glyma.09G050900, Glyma.09G056900, Glyma.09G069800, Glyma.09G076700, Glyma.09G143700, Glyma.09G149400, Glyma.09G151900, Glyma.09G172900, Glyma.09G180600, Glyma.09G185200, Glyma.09G190600, Glyma.09G199100, Glyma.09G264300, Glyma.09G276400, Glyma.09G284300, Glyma.10G004100, Glyma.10G031800, Glyma.10G039200, Glyma.10G040600, Glyma.10G048800, Glyma.10G064700, Glyma.10G066100,
Glyma.10G084100, Glyma.10G106600, Glyma.10G151000, Glyma.10G196100, Glyma.10G205300, Glyma.10G242700, Glyma.10G242900, Glyma.10G251900, Glyma.10G257400, Glyma.10G262400, Glyma.10G274300, Glyma.10G280000, Glyma.11G006900, Glyma.11G021900, Glyma.11G031700, Glyma.11G042600, Glyma.11G055300, Glyma.11G068300, Glyma.11G072400, Glyma.11G092000, Glyma.11G124000, Glyma.11G135300, Glyma.11G171400, Glyma.11G183400, Glyma.11G194400,
Glyma.11G200200, Glyma.11G243700, Glyma.11G245300, Glyma.12G005200, Glyma.12G006300, Glyma.12G065900, Glyma.12G072400, Glyma.12G078200, Glyma.12G101300, Glyma.12G101800, Glyma.12G109000, Glyma.12G117100, Glyma.12G163100, Glyma.12G174900, Glyma.12G181700, Glyma.12G184700, Glyma.12G193300, Glyma.13G065200, Glyma.13G085900, Glyma.13G088300, Glyma.13G098200, Glyma.13G105000, Glyma.13G127200, Glyma.13G149500, Glyma.13G160400,
Glyma.13G175300, Glyma.13G216200, Glyma.13G223900, Glyma.13G237400, Glyma.13G244200, Glyma.13G253500, Glyma.13G291600, Glyma.13G325800, Glyma.13G339800, Glyma.13G346400, Glyma.13G348200, Glyma.14G015700, Glyma.14G017100, Glyma.14G037200, Glyma.14G056100, Glyma.14G058900, Glyma.14G077500, Glyma.14G090700, Glyma.14G091900, Glyma.14G092700, Glyma.14G118500, Glyma.14G177500, Glyma.14G203600, Glyma.15G006200, Glyma.15G044800,
Glyma.15G068700, Glyma.15G069500, Glyma.15G074000, Glyma.15G085700, Glyma.15G088100, Glyma.15G144900, Glyma.15G163200, Glyma.15G185500, Glyma.15G223900, Glyma.15G242100, Glyma.15G247500, Glyma.15G270000, Glyma.16G029900, Glyma.16G042900, Glyma.16G045900, Glyma.16G057800, Glyma.16G058100, Glyma.16G074200, Glyma.16G090900, Glyma.16G101800, Glyma.16G151000, Glyma.16G154700, Glyma.16G172500, Glyma.16G189200, Glyma.16G196700,
Glyma.17G036900, Glyma.17G061500, Glyma.17G085600, Glyma.17G095500, Glyma.17G106100, Glyma.17G111800, Glyma.17G163400, Glyma.18G001500, Glyma.18G011900, Glyma.18G054100, Glyma.18G068600, Glyma.18G071000, Glyma.18G081000, Glyma.18G127400, Glyma.18G130700, Glyma.18G135000, Glyma.18G171700, Glyma.18G175800, Glyma.18G192400, Glyma.18G215300, Glyma.18G227700, Glyma.18G260900, Glyma.18G263900, Glyma.18G275600, Glyma.18G290900,
Glyma.19G006700, Glyma.19G024200, Glyma.19G055400, Glyma.19G058400, Glyma.19G109100, Glyma.19G137500, Glyma.19G143900, Glyma.19G164900, Glyma.19G172200, Glyma.19G199500, Glyma.19G199600, Glyma.19G201600, Glyma.19G222000, Glyma.19G252300, Glyma.19G254900, Glyma.19G257200, Glyma.20G005900, Glyma.20G051000, Glyma.20G090000, Glyma.20G109400, Glyma.20G115600, Glyma.20G117100, Glyma.20G121700, Glyma.20G128600, Glyma.20G141600,
Glyma.20G144800, Glyma.20G163600, Glyma.20G185100, Glyma.20G192500, Glyma.20G193600, Glyma.20G200600, Glyma.20G208300

Targets with a motif in a conserved element (569):
Glyma.02G251200 Glyma.12G039800 Glyma.02G211800 Glyma.19G064000 Glyma.17G167800 Glyma.18G300300 Glyma.20G173000 Glyma.06G182800 Glyma.05G081700 Glyma.05G136900 Glyma.08G266100 Glyma.01G125800 Glyma.13G029500 Glyma.19G076000 Glyma.10G195000 Glyma.09G232700 Glyma.03G178200 Glyma.15G274700 Glyma.13G109100 Glyma.19G252600 Glyma.01G193700 Glyma.01G011300 Glyma.10G044500 Glyma.10G021500 Glyma.02G217100
Glyma.02G061900 Glyma.17G118600 Glyma.05G053900 Glyma.02G086500 Glyma.15G096700 Glyma.11G193200 Glyma.15G083700 Glyma.03G063100 Glyma.03G259700 Glyma.09G111800 Glyma.11G082500 Glyma.17G121300 Glyma.04G231900 Glyma.17G076900 Glyma.20G216700 Glyma.02G152800 Glyma.11G064900 Glyma.07G212500 Glyma.11G248000 Glyma.12G203100 Glyma.12G042800 Glyma.15G180000 Glyma.17G087700 Glyma.05G110200 Glyma.04G028700
Glyma.12G010300 Glyma.14G010000 Glyma.06G049600 Glyma.15G113700 Glyma.10G173500 Glyma.09G039000 Glyma.13G073800 Glyma.06G143400 Glyma.20G097600 Glyma.05G030200 Glyma.20G223000 Glyma.04G205300 Glyma.06G000400 Glyma.07G223600 Glyma.07G060500 Glyma.18G245100 Glyma.15G134400 Glyma.05G205500 Glyma.15G268100 Glyma.19G185600 Glyma.18G098500 Glyma.06G297700 Glyma.12G025000 Glyma.06G249300 Glyma.18G099500
Glyma.15G202300 Glyma.13G165000 Glyma.14G219700 Glyma.17G229300 Glyma.20G244400 Glyma.06G131100 Glyma.11G132100 Glyma.05G037800 Glyma.07G028300 Glyma.02G242700 Glyma.05G181000 Glyma.08G153700 Glyma.12G207000 Glyma.03G009800 Glyma.06G286400 Glyma.18G006700 Glyma.03G159700 Glyma.04G213000 Glyma.11G160000 Glyma.17G165500 Glyma.19G149600 Glyma.01G014200 Glyma.01G219600 Glyma.07G170300 Glyma.02G248500
Glyma.01G090100 Glyma.07G203700 Glyma.03G146300 Glyma.18G150600 Glyma.11G170300 Glyma.06G153200 Glyma.10G013600 Glyma.09G187500 Glyma.08G004200 Glyma.14G177400 Glyma.11G065500 Glyma.02G288700 Glyma.17G122600 Glyma.18G061100 Glyma.18G064100 Glyma.19G142000 Glyma.04G213500 Glyma.12G223600 Glyma.02G068500 Glyma.08G257700 Glyma.16G104500 Glyma.18G282100 Glyma.14G146100 Glyma.09G205100 Glyma.01G041400
Glyma.01G015200 Glyma.17G059100 Glyma.09G005500 Glyma.15G006100 Glyma.01G017800 Glyma.13G107900 Glyma.16G088400 Glyma.05G213100 Glyma.19G145400 Glyma.11G207600 Glyma.04G246600 Glyma.09G098000 Glyma.09G283700 Glyma.13G005500 Glyma.12G030700 Glyma.12G056700 Glyma.U015100 Glyma.07G120200 Glyma.06G265600 Glyma.05G031400 Glyma.02G201400 Glyma.07G133800 Glyma.06G039200 Glyma.04G219400 Glyma.18G119300
Glyma.07G153100 Glyma.13G319200 Glyma.13G360100 Glyma.05G043500 Glyma.13G126500 Glyma.06G069400 Glyma.17G155500 Glyma.07G230500 Glyma.14G128200 Glyma.13G228800 Glyma.19G127800 Glyma.11G256100 Glyma.19G179000 Glyma.13G133700 Glyma.12G011300 Glyma.18G066500 Glyma.13G155000 Glyma.12G128600 Glyma.13G140900 Glyma.07G161700 Glyma.17G133700 Glyma.08G122600 Glyma.10G260600 Glyma.19G228400 Glyma.10G095800
Glyma.06G170000 Glyma.14G214200 Glyma.11G243400 Glyma.12G077800 Glyma.14G063300 Glyma.02G267800 Glyma.13G272500 Glyma.09G061900 Glyma.20G119100 Glyma.08G214600 Glyma.03G224700 Glyma.06G244300 Glyma.15G076600 Glyma.16G038000 Glyma.06G120300 Glyma.05G187300 Glyma.U021300 Glyma.04G158600 Glyma.11G225700 Glyma.16G069300 Glyma.10G185300 Glyma.11G135100 Glyma.15G083300 Glyma.15G144100 Glyma.07G202100
Glyma.07G135400 Glyma.05G056900 Glyma.13G309200 Glyma.12G025100 Glyma.11G069800 Glyma.02G136100 Glyma.15G179600 Glyma.10G035500 Glyma.19G089600 Glyma.10G197500 Glyma.19G117300 Glyma.05G085400 Glyma.06G160200 Glyma.16G024600 Glyma.16G112400 Glyma.05G116800 Glyma.04G038600 Glyma.06G218600 Glyma.10G040400 Glyma.18G165400 Glyma.04G142400 Glyma.17G033000 Glyma.15G011100 Glyma.09G183700 Glyma.12G003900
Glyma.13G151500 Glyma.12G050900 Glyma.09G113300 Glyma.18G003000 Glyma.17G185300 Glyma.20G194300 Glyma.15G061400 Glyma.08G075000 Glyma.18G285700 Glyma.07G008100 Glyma.14G100500 Glyma.11G048200 Glyma.20G148800 Glyma.13G127000 Glyma.01G144400 Glyma.15G110200 Glyma.07G055900 Glyma.06G012200 Glyma.17G135000 Glyma.15G060200 Glyma.10G269400 Glyma.13G199300 Glyma.16G150000 Glyma.01G140000 Glyma.02G009100
Glyma.13G053200 Glyma.06G220700 Glyma.20G238600 Glyma.14G132700 Glyma.14G094100 Glyma.04G235000 Glyma.16G144800 Glyma.06G093100 Glyma.06G208000 Glyma.15G256500 Glyma.11G105800 Glyma.09G159600 Glyma.04G233700 Glyma.01G074800 Glyma.18G198700 Glyma.19G206800 Glyma.14G076900 Glyma.08G362700 Glyma.08G355700 Glyma.12G063900 Glyma.07G187600 Glyma.06G264000 Glyma.11G053100 Glyma.17G094200 Glyma.02G253000
Glyma.13G330500 Glyma.15G064000 Glyma.18G117100 Glyma.06G110200 Glyma.10G009800 Glyma.17G098800 Glyma.01G203200 Glyma.12G011500 Glyma.03G142500 Glyma.U017300 Glyma.02G219300 Glyma.10G085400 Glyma.14G170300 Glyma.08G091800 Glyma.18G000900 Glyma.13G075600 Glyma.13G029100 Glyma.17G113800 Glyma.15G068000 Glyma.U044900 Glyma.15G102600 Glyma.02G171900 Glyma.06G206600 Glyma.10G266900 Glyma.10G097700
Glyma.18G054000 Glyma.11G075300 Glyma.18G106800 Glyma.05G227100 Glyma.12G204900 Glyma.16G066200 Glyma.01G035500 Glyma.15G179300 Glyma.10G123600 Glyma.10G294700 Glyma.14G162300 Glyma.02G103000 Glyma.04G163300 Glyma.18G177600 Glyma.15G237600 Glyma.19G207300 Glyma.01G222700 Glyma.05G212500 Glyma.06G246000 Glyma.10G062700 Glyma.14G083800 Glyma.03G161800 Glyma.19G192800 Glyma.08G247300 Glyma.09G071600
Glyma.19G132300 Glyma.05G239100 Glyma.09G028400 Glyma.02G231800 Glyma.19G263600 Glyma.06G116100 Glyma.17G043700 Glyma.13G107400 Glyma.14G012000 Glyma.08G214500 Glyma.08G292700 Glyma.06G127400 Glyma.05G022700 Glyma.17G092200 Glyma.02G062500 Glyma.09G110100 Glyma.08G040800 Glyma.05G097100 Glyma.01G211500 Glyma.01G165600 Glyma.13G130700 Glyma.17G148600 Glyma.04G066400 Glyma.07G092500 Glyma.06G253600
Glyma.16G041800 Glyma.01G152000 Glyma.19G009300 Glyma.16G029300 Glyma.04G007700 Glyma.07G097200 Glyma.12G004600 Glyma.14G101800 Glyma.08G340200 Glyma.11G208200 Glyma.12G151300 Glyma.10G286000 Glyma.06G228400 Glyma.03G204300 Glyma.17G244700 Glyma.09G240000 Glyma.13G367300 Glyma.08G190900 Glyma.10G229700 Glyma.06G054200 Glyma.20G051100 Glyma.20G109000 Glyma.08G322900 Glyma.17G105800 Glyma.12G171700
Glyma.15G118400 Glyma.09G231400 Glyma.11G094800 Glyma.09G072000 Glyma.15G272600 Glyma.03G192300 Glyma.14G217900 Glyma.03G131900 Glyma.05G114400 Glyma.02G154300 Glyma.20G181400 Glyma.19G247600 Glyma.10G204000 Glyma.20G193700 Glyma.03G250400 Glyma.01G213100 Glyma.08G361400 Glyma.06G033000 Glyma.13G207800 Glyma.20G116100 Glyma.15G190500 Glyma.02G004600 Glyma.03G003500 Glyma.03G147800 Glyma.11G159800
Glyma.02G164900 Glyma.20G103400 Glyma.17G030000 Glyma.03G243300 Glyma.11G030000 Glyma.20G027900 Glyma.U019400 Glyma.09G005600 Glyma.11G018900 Glyma.03G209400 Glyma.13G165300 Glyma.13G254500 Glyma.08G275500 Glyma.19G136200 Glyma.06G095600 Glyma.11G044500 Glyma.03G264600 Glyma.01G210300 Glyma.03G212600 Glyma.12G170100 Glyma.03G185100 Glyma.17G206900 Glyma.07G005200 Glyma.11G239300 Glyma.17G086800
Glyma.06G040600 Glyma.18G126400 Glyma.11G244800 Glyma.18G183300 Glyma.01G174700 Glyma.03G162900 Glyma.12G121500 Glyma.03G022700 Glyma.13G097100 Glyma.20G062700 Glyma.02G215400 Glyma.08G333700 Glyma.18G257400 Glyma.10G218800 Glyma.20G075500 Glyma.08G019600 Glyma.17G066600 Glyma.05G012700 Glyma.15G203700 Glyma.06G039600 Glyma.16G023400 Glyma.11G030200 Glyma.13G151200 Glyma.13G024100 Glyma.03G026800
Glyma.01G223800 Glyma.18G110700 Glyma.01G211900 Glyma.11G089400 Glyma.17G246100 Glyma.15G150300 Glyma.01G016300 Glyma.08G052400 Glyma.13G327500 Glyma.04G104200 Glyma.18G019400 Glyma.02G022700 Glyma.06G187000 Glyma.17G050500 Glyma.13G152900 Glyma.02G303800 Glyma.07G067700 Glyma.09G240900 Glyma.13G100700 Glyma.08G131000 Glyma.01G158900 Glyma.05G000700 Glyma.03G135700 Glyma.11G238000 Glyma.13G051800
Glyma.12G160900 Glyma.17G051900 Glyma.18G278100 Glyma.02G077900 Glyma.18G072900 Glyma.18G044900 Glyma.03G085000 Glyma.04G116500 Glyma.11G028800 Glyma.18G268700 Glyma.13G093800 Glyma.13G236700 Glyma.16G205200 Glyma.07G132100 Glyma.15G089600 Glyma.09G074500 Glyma.16G097700 Glyma.08G258800 Glyma.15G009200 Glyma.04G064600 Glyma.03G212500 Glyma.03G059300 Glyma.09G207900 Glyma.20G028400 Glyma.20G017300
Glyma.17G247800 Glyma.13G339500 Glyma.10G084500 Glyma.17G179000 Glyma.04G156700 Glyma.13G230400 Glyma.09G095400 Glyma.14G063500 Glyma.09G222500 Glyma.13G209100 Glyma.11G140400 Glyma.14G132200 Glyma.07G079200 Glyma.19G000700 Glyma.02G144200 Glyma.01G161600 Glyma.13G250300 Glyma.04G254700 Glyma.06G320200 Glyma.15G147900 Glyma.09G211400 Glyma.15G188400 Glyma.11G069700 Glyma.04G035100 Glyma.18G054200
Glyma.07G124700 Glyma.18G237800 Glyma.15G168200 Glyma.02G302200 Glyma.05G173700 Glyma.13G349500 Glyma.04G229600 Glyma.15G080000 Glyma.11G051600 Glyma.13G217700 Glyma.03G202300 Glyma.10G053800 Glyma.05G010900 Glyma.07G217900 Glyma.07G212100 Glyma.01G070000 Glyma.16G186900 Glyma.13G211500 Glyma.14G049700 Glyma.04G177900 Glyma.04G252300 Glyma.07G150300 Glyma.18G244600 Glyma.06G086600 Glyma.06G135100
Glyma.04G048400 Glyma.13G084100 Glyma.03G133900 Glyma.02G206600 Glyma.16G097500 Glyma.19G097300 Glyma.14G171700 Glyma.14G026100 Glyma.08G223400 Glyma.13G237000 Glyma.07G250400 Glyma.05G210900 Glyma.12G078900 Glyma.19G148700 Glyma.04G138800 Glyma.05G135700 Glyma.17G258700 Glyma.08G212800 Glyma.08G145600
